MapMan bin: RNA processing > RNA modification > tRNA-derived fragment biogenesis
Species: Marchantia polymorpha
Database: MapMan bin assignment (PLAZA 5.0)
Identifier: 16.5.11
Parent bin: RNA processing > RNA modification
Child terms with annotated genes: RNA processing > RNA modification > tRNA-derived fragment biogenesis > T2-type RNase (RNS) (2)

RNA processing > RNA modification > tRNA-derived fragment biogenesis > T2-type RNase (RNS) (2):
- Mapoly0015s0142
- Mapoly0043s0116
